Pyrimidine catabolism in Pseudomonas putida PC2
Subsystem of AGORA2 Pseudomonas putida PC2, a genome-scale metabolic model of Pseudomonas putida PC2, version 2.01. It holds 16 reactions and 11 genes.
Reactions are grouped by the subsystem they have in other AGORA2 strains.

1. Cytosine Deaminase, EC 3.5.4.1
   cytosine + H2O + H+ -> Ammonium + uracil  (cytoplasm)
   Genes: Pseudomonas_putida_PC2__.RAST.CDS.3517

2. Dihydrouracil Dehydrogenase (NADP), EC 1.3.1.2
   5,6-dihydrouracil + NADP+ <-> H+ + NADPH + uracil  (cytoplasm)
   Genes: Pseudomonas_putida_PC2__.RAST.CDS.3827

3. Dihydropyrimidinase (5, 6-Dihydrouracil), EC 3.5.2.2
   5,6-dihydrouracil + H2O -> N-carbamoyl-beta-alaninate + H+  (cytoplasm)
   Genes: Pseudomonas_putida_PC2__.RAST.CDS.3825

4. B-Ureidopropionase, EC 3.5.1.6
   N-carbamoyl-beta-alaninate + H2O + 2 H+ -> beta-alanine + CO2 + Ammonium  (cytoplasm)
   Genes: Pseudomonas_putida_PC2__.RAST.CDS.3316 or Pseudomonas_putida_PC2__.RAST.CDS.3823

5. Dihydropyrimidinase (Dihydrothymine), EC 3.5.2.2
   5,6-dihydrothymine + H2O -> 3-Ureidoisobutyrate + H+  (cytoplasm)
   Genes: Pseudomonas_putida_PC2__.RAST.CDS.3825

6. Beta-Ureidopropionase (D-3-Amino-Isobutanoate Forming)
   3-Ureidoisobutyrate + H2O + 2 H+ -> D-3-Amino-isobutanoate + CO2 + Ammonium  (cytoplasm)
   Genes: Pseudomonas_putida_PC2__.RAST.CDS.3316 or Pseudomonas_putida_PC2__.RAST.CDS.3823

7. Dihydrothymin Dehydrogenase (NADP), EC 1.3.1.2
   5,6-dihydrothymine + NADP+ <-> H+ + NADPH + Thymine  (cytoplasm)
   Genes: Pseudomonas_putida_PC2__.RAST.CDS.3827

8. Thymidine Phosphorylase, EC 2.4.2.2, 2.4.2.4
   phosphate + Thymidine <-> 2-Deoxy-D-ribose 1-phosphate + Thymine  (cytoplasm)
   Genes: Pseudomonas_putida_PC2__.RAST.CDS.1264

9. DUTP Diphosphatase, EC 3.6.1.-, 3.6.1.23, 3.6.1.9
   dUTP + H2O -> dUMP + H+ + Diphosphate  (cytoplasm)
   Genes: Pseudomonas_putida_PC2__.RAST.CDS.539

10. 5-Nucleotidase (dUMP), EC 3.1.3.5, 3.1.3.89
   dUMP + H2O -> Deoxyuridine + phosphate  (cytoplasm)
   Genes: Pseudomonas_putida_PC2__.RAST.CDS.3521 or Pseudomonas_putida_PC2__.RAST.CDS.4461 or Pseudomonas_putida_PC2__.RAST.CDS.2463

11. 5-Methylcytosine aminohydrolase, EC 3.5.4.1
   5-Methylcytosine + H2O + H+ -> Ammonium + Thymine  (cytoplasm)
   Genes: Pseudomonas_putida_PC2__.RAST.CDS.3517

12. 5-Nucleotidase (dCMP), EC 3.1.3.5, 3.1.3.89
   dCMP + H2O -> Deoxycytidine + phosphate  (cytoplasm)
   Genes: Pseudomonas_putida_PC2__.RAST.CDS.3521

13. 5-Nucleotidase (CMP), EC 3.1.3.5, 3.1.3.91
   CMP + H2O -> Cytidine + phosphate  (cytoplasm)
   Genes: Pseudomonas_putida_PC2__.RAST.CDS.3521

14. 5-Nucleotidase (dTMP), EC 3.1.3.35, 3.1.3.5, 3.1.3.89
   dTMP + H2O -> phosphate + Thymidine  (cytoplasm)
   Genes: Pseudomonas_putida_PC2__.RAST.CDS.3521

15. P1,P4-Bis(5-nucleosyl)-tetraphosphate nucleotidohydrolase, EC 3.6.1.17
   H2O + P1,P4-Bis(5-uridyl) tetraphosphate; UppppU <-> 2 H+ + UMP + UTP  (cytoplasm)
   Genes: Pseudomonas_putida_PC2__.RAST.CDS.910

16. 5-Nucleotidase (UMP), EC 3.1.3.5
   H2O + UMP -> phosphate + Uridine  (cytoplasm)
   Genes: Pseudomonas_putida_PC2__.RAST.CDS.3521